A KEGG organism pathway
Organism: Roseobacter algicola (ex Choi et al. 2025) (nom. illeg.) (Prokaryotes > Bacteria > Alphaproteobacteria > Roseobacter)
Projected from a reference pathway through KEGG orthologs, so not all of it need apply to this organism.
Only part of this genome's gene assignments is listed here.

Reactions:
* dTDP-glucose => dTDP-4-oxo-6-deoxy-D-glucose. dTDP-glucose <=> dTDP-4-oxo-6-deoxy-D-glucose + H2O (R06513, EC 4.2.1.46). Catalysed by dTDP-glucose 4,6-dehydratase: rfbB (AB4K19_000130).

This pathway is Streptomycin biosynthesis - Roseobacter algicola (ex Choi et al. 2025) (nom. illeg.).
KEGG pathway ralg00521
Class: Metabolism > Biosynthesis of other secondary metabolites

Streptomycin is an aminocyclitol-aminoglycoside antibiotic produced by Streptomyces griseus. Streptomycin consists of aminocyclitol (streptidine), 6-deoxyhexose (streptose), and N-methyl-L-glucosamine moieties, which are formed by independent biosynthetic pathways. All of the moieties are derived from D-glucose. The streptidine moiety is synthesized via myo-inositol, which is then oxidized at C-1 and transaminated to give scyllo-inosamine. After phosphorylation, the compound is transamidinated by arginine. The same procedure is repeated at the C-3 position. The streptose moiety is made from D-glucose via a dTDP-glucose pathway. The exact biosynthetic route for the N-methyl-L-glucosamine moiety is unknown, though the biosynthetic gene cluster have been proposed.
